Organism: Oceanipulchritudo coccoides. Proteins placed by automatic annotation (unreviewed entries).

Sub-pathway: L-homoserine from L-aspartate
Step 1 of 3: aspartate kinase (EC 2.7.2.4). Genes: G0Q06_05110 (A0A6B2LZF2)
  L-aspartate + ATP = 4-phospho-L-aspartate + ADP [RHEA:23776]
Step 2 of 3: aspartate-semialdehyde dehydrogenase (EC 1.2.1.11). Genes: asd (G0Q06_00695, A0A6B2LXX6)
  L-aspartate 4-semialdehyde + phosphate + NADP(+) = 4-phospho-L-aspartate + NADPH + H(+) [RHEA:24284]

Sub-pathway: L-methionine from L-homocysteine (MetH route)
Step 1 of 1: methionine synthase (EC 2.1.1.13). Genes: metH (G0Q06_04465, A0A6B2M036)
  (6S)-5-methyl-5,6,7,8-tetrahydrofolate + L-homocysteine = (6S)-5,6,7,8-tetrahydrofolate + L-methionine [RHEA:11172]

Sub-pathway: O-acetyl-L-homoserine from L-homoserine
Step 1 of 1: homoserine O-acetyltransferase (EC 2.3.1.31). Genes: metXA (G0Q06_06475, A0A6B2M145)
  L-homoserine + acetyl-CoA = O-acetyl-L-homoserine + CoA [RHEA:13701]

Not placed at a step:
Other members. Genes: G0Q06_05105 (A0A6B2M097)

Pathway: L-methionine biosynthesis via de novo pathway (amino-acid biosynthesis) in Oceanipulchritudo coccoides.
